Nitrogen metabolism in Limnobacter thiooxidans
Subsystem of Limnobacter_thiooxidans (zimmermann-kogadeeva-group/Practical_Metabolic_modelling), a genome-scale metabolic model of Limnobacter thiooxidans. It holds 12 reactions and 7 genes.
The model file names no subsystems; reactions are grouped by the subsystem or pathway that their identifiers have in BiGG, VMH, KEGG or MetaCyc, so a group may be only a fragment of its pathway.

1. Allantoinase (ALLTN), EC 3.5.2.5
   Allantoin + H2O → Allantoate + H+  (cytosol)

2. Cyanate aminohydrolase (CYNTAH), EC 4.2.1.104
   Cyanate + 3 H+ + Bicarbonate → 2 CO2 + Ammonium  (cytosol)
   Genes: contig_1_559

3. Glutamate dehydrogenase (NAD) (GDH1), EC 1.4.1.2, 1.4.1.3, 1.4.1.4
   L-Glutamate + H2O + NAD+ ⇌ 2-Oxoglutarate + 2 H+ + NADH + Ammonia  (cytosol)
   Genes: contig_1_550

4. Nitric oxide dioxygenase (NODOx), EC 1.14.12.17
   NADH + 2 Nitric oxide + 2 O2 → H+ + NAD+ + 2 Nitrate  (cytosol)
   Genes: contig_1_1358

5. Nitrate reductase (NADH) (NITR), EC 1.7.1.1, 1.7.1.2
   H+ + NADH + Nitrate → H2O + NAD+ + Nitrite  (cytosol)
   Genes: contig_1_1293

6. Nitrite Reductase (NADPH) (NTRIR2y), EC 1.7.1.4
   5 H+ + 3 NADPH + Nitrite → 2 H2O + 3 NADP+ + Ammonium  (cytosol)
   Genes: contig_1_2287

7. Nitrite reductase (NADH) (NTRIRx)
   4 H+ + 3 NADH + Nitrite → H2O + 3 NAD+ + Ammonium hydroxide  (cytosol)
   Genes: contig_1_2287

8. Nitrite reductase (NADPH) (NTRIRy), EC 1.7.1.4
   4 H+ + 3 NADPH + Nitrite → H2O + 3 NADP+ + Ammonium hydroxide  (cytosol)
   Genes: contig_1_2287

9. Nitric oxide dioxygenase (NODOy), EC 1.14.12.17
   NADPH + 2 Nitric oxide + 2 O2 → H+ + NADP+ + 2 Nitrate  (cytosol)
   Genes: contig_1_1358

10. Ureidoglycolate hydrolase (UGLYCH), EC 3.5.1.116, 3.5.3.19
   H2O + 2 H+ + (-)-Ureidoglycolate → CO2 + Glyoxylate + 2 Ammonium  (cytosol)

11. Urea carboxylase (UREASE), EC 6.3.4.6
   ATP + Bicarbonate + Urea ⇌ ADP + Allophanate + H+ + Phosphate  (cytosol)
   Genes: contig_1_1370

12. Allophanate hydrolase (ALPHNH), EC 3.5.1.54
   Allophanate + H2O + 3 H+ → 2 CO2 + 2 Ammonium  (cytosol)
   Genes: contig_1_1369 or contig_1_1370 or (contig_1_1369 and contig_1_1370)